NAD(+) biosynthesis in Paraburkholderia franconis

Class: Cofactor biosynthesis. Proteins placed by automatic annotation (unreviewed entries).

Sub-pathway: iminoaspartate from L-aspartate (oxidase route)
Step 1 of 1: L-aspartate oxidase (EC 1.4.3.16). Genes: nadB (GCT13_04915, A0A7X1TEH7)
  L-aspartate + O2 = iminosuccinate + H2O2 [RHEA:25876]

Sub-pathway: nicotinate D-ribonucleotide from nicotinate
Step 1 of 1: nicotinate phosphoribosyltransferase (EC 6.3.4.21). Genes: GCT13_41125 (A0A7X1NJB2), pncB (GCT13_09335, A0A7X1TFA0)
  5-phospho-alpha-D-ribose 1-diphosphate + nicotinate + ATP + H2O = nicotinate beta-D-ribonucleotide + ADP + phosphate + diphosphate [RHEA:36163]

Sub-pathway: quinolinate from L-kynurenine
Step 2 of 3: kynureninase (EC 3.7.1.3). Genes: kynU (GCT13_04525, A0A7X1N6F5)
  L-kynurenine + H2O = anthranilate + L-alanine + H(+) [RHEA:16813]
  3-hydroxy-L-kynurenine + H2O = 3-hydroxyanthranilate + L-alanine + H(+) [RHEA:25143]

Sub-pathway: quinolinate from iminoaspartate
Step 1 of 1: quinolinate synthase (EC 2.5.1.72). Genes: nadA (GCT13_04905, A0A7X1N6L0)
  iminosuccinate + dihydroxyacetone phosphate = quinolinate + phosphate + 2 H2O + H(+) [RHEA:25888]

Sub-pathway: nicotinate D-ribonucleotide from quinolinate
Step 1 of 1: nicotinate-nucleotide diphosphorylase (carboxylating) (EC 2.4.2.19). Genes: GCT13_04910 (A0A7X1TEJ9), GCT13_12710 (A0A7X1TFV2)
  nicotinate beta-D-ribonucleotide + CO2 + diphosphate = quinolinate + 5-phospho-alpha-D-ribose 1-diphosphate + 2 H(+) [RHEA:12733]

Sub-pathway: deamido-NAD(+) from nicotinate D-ribonucleotide
Step 1 of 1: nicotinate-nucleotide adenylyltransferase (EC 2.7.7.18). Genes: nadD (GCT13_24115, A0A7X1NE99)
  nicotinate beta-D-ribonucleotide + ATP + H(+) = deamido-NAD(+) + diphosphate [RHEA:22860]

Sub-pathway: NAD(+) from deamido-NAD(+) (L-Gln route)
Step 1 of 1: NAD(+) synthase (glutamine-hydrolyzing) (EC 6.3.5.1). Genes: nadE (GCT13_11505, A0A7X1N8W5)
  deamido-NAD(+) + L-glutamine + ATP + H2O = L-glutamate + AMP + diphosphate + NAD(+) + H(+) [RHEA:24384]

Sub-pathway: NAD(+) from deamido-NAD(+) (ammonia route)
Step 1 of 1: NAD(+) synthase (EC 6.3.1.5). Genes: nadE (GCT13_30470, A0A7X1NGH9)
  deamido-NAD(+) + NH4(+) + ATP = AMP + diphosphate + NAD(+) + H(+) [RHEA:21188]
